Pathway: Cysteine and methionine metabolism - Desulfococcus multivorans
KEGG pathway dml00270
Organism: Desulfococcus multivorans (Prokaryotes > Bacteria > Thermodesulfobacteriota > Desulfococcus)
Derived from the reference map by orthology, which does not show that the pathway is active here.
Class: Metabolism > Amino acid metabolism

Cysteine and methionine are sulfur-containing amino acids. Cysteine is synthesized from serine through different pathways in different organism groups. In bacteria and plants, cysteine is converted from serine (via acetylserine) by transfer of hydrogen sulfide. In animals, methionine-derived homocysteine is used as sulfur source and its condensation product with serine (cystathionine) is converted to cysteine. Cysteine is metabolized to pyruvate in multiple routes. Methionine is an essential amino acid, which animals cannot synthesize. In bacteria and plants, methionine is synthesized from aspartate. S-Adenosylmethionine (SAM), synthesized from methionine and ATP, is a methyl group donor in many important transfer reactions including DNA methylation for regulation of gene expression. SAM may also be used to regenerate methionine in the methionine salvage pathway.

[Cysteine biosynthesis, serine => cysteine (module M00021, complete in this genome)]
1) L-Serine <=> O-Acetyl-L-serine. L-Serine + Acetyl-CoA <=> O-Acetyl-L-serine + CoA (R00586, EC 2.3.1.30). Catalysed by serine O-acetyltransferase: cysE (Dmul_25390).
2) O-Acetyl-L-serine + Hydrogen sulfide => L-Cysteine. O-Acetyl-L-serine + Hydrogen sulfide <=> L-Cysteine + Acetate (R00897, EC 2.5.1.47). Catalysed by cysteine synthase: cysK (Dmul_25380).

[Methionine degradation (module M00035, partly present)]
1) L-Methionine => S-Adenosyl-L-methionine. Orthophosphate + Diphosphate + S-Adenosyl-L-methionine <=> ATP + L-Methionine + H2O (R00177, EC 2.5.1.6). Catalysed by S-adenosylmethionine synthetase: metK (Dmul_18880), mat (Dmul_03250).
2) S-Adenosyl-L-methionine => S-Adenosyl-L-homocysteine. Reaction R04858. No gene is listed for this step.
3) S-Adenosyl-L-homocysteine => L-Homocysteine. S-Adenosyl-L-homocysteine + H2O <=> Adenosine + L-Homocysteine (R00192, EC 3.13.2.1). Catalysed by adenosylhomocysteinase: ahcY (Dmul_18870).
4) L-Serine + L-Homocysteine => L-Cystathionine. Reaction R01290. No gene is listed for this step.

[Further reactions]
  S-Adenosyl-L-methionine => S-Adenosylmethioninamine. S-Adenosyl-L-methionine + H+ <=> S-Adenosylmethioninamine + CO2 (R00178, EC 4.1.1.50). Catalysed by S-adenosylmethionine decarboxylase: speH (Dmul_18680).
  S-Adenosylmethioninamine => 5'-Methylthioadenosine. S-Adenosylmethioninamine + Putrescine <=> 5'-Methylthioadenosine + Spermidine (R01920, EC 2.5.1.16). Catalysed by spermidine synthase: speE (Dmul_18670).
  5'-Methylthioadenosine => S-Methyl-5-thio-D-ribose 1-phosphate. 5'-Methylthioadenosine + Orthophosphate <=> Adenine + S-Methyl-5-thio-D-ribose 1-phosphate (R01402, EC 2.4.2.28). Catalysed by purine-nucleoside/S-methyl-5'-thioadenosine phosphorylase / adenosine deaminase: Dmul_03190.
  S-Methyl-5-thio-D-ribose 1-phosphate <=> S-Methyl-5-thio-D-ribulose 1-phosphate (R04420, EC 5.3.1.23). Catalysed by methylthioribose-1-phosphate isomerase: mtnA (Dmul_03290).
  L-Aspartate => 4-Phospho-L-aspartate. ATP + L-Aspartate <=> ADP + 4-Phospho-L-aspartate (R00480, EC 2.7.2.4). Catalysed by aspartate kinase: lysC2 (Dmul_09400), lysC1 (Dmul_07680).
  4-Phospho-L-aspartate => L-Aspartate 4-semialdehyde. L-Aspartate 4-semialdehyde + Orthophosphate + NADP+ <=> 4-Phospho-L-aspartate + NADPH + H+ (R02291, EC 1.2.1.11). Catalysed by aspartate-semialdehyde dehydrogenase: asd (Dmul_36350).
  L-Aspartate 4-semialdehyde <=> L-Homoserine. L-Homoserine + NAD+ <=> L-Aspartate 4-semialdehyde + NADH + H+ (R01773, EC 1.1.1.3). Catalysed by homoserine dehydrogenase: hom (Dmul_39000); bifunctional aspartokinase / homoserine dehydrogenase 1: lysC1.
  L-Aspartate 4-semialdehyde <=> L-Homoserine. L-Homoserine + NADP+ <=> L-Aspartate 4-semialdehyde + NADPH + H+ (R01775, EC 1.1.1.3). Catalysed by homoserine dehydrogenase: hom; bifunctional aspartokinase / homoserine dehydrogenase 1: lysC1.
  L-Methionine => Methanethiol. L-Methionine + H2O <=> Methanethiol + Ammonia + 2-Oxobutanoate (R00654, EC 4.4.1.11). Catalysed by methionine-gamma-lyase: mdeA (Dmul_38920).
  5'-Methylthioadenosine => 5'-S-Methyl-5'-thioinosine. 5'-Methylthioadenosine + H2O <=> 5'-S-Methyl-5'-thioinosine + Ammonia (R09660, EC 3.5.4.31). Catalysed by 5-methylthioadenosine/S-adenosylhomocysteine deaminase: mtaD (Dmul_28640), mtaD (Dmul_01470).
  L-Aspartate 4-semialdehyde => L-Homocysteine. Hydrogen sulfide + L-Aspartate 4-semialdehyde + 2 Reduced ferredoxin + 2 H+ <=> L-Homocysteine + H2O + 2 Oxidized ferredoxin (R12505, EC 2.8.1.16). Catalysed by L-aspartate semialdehyde sulfurtransferase: Dmul_10250; L-aspartate semialdehyde sulfurtransferase ferredoxin: Dmul_23850.
  S-Inosyl-L-homocysteine => S-Adenosyl-L-homocysteine. S-Adenosyl-L-homocysteine + H2O <=> S-Inosyl-L-homocysteine + Ammonia (R00193, EC 3.5.4.28). Catalysed by 5-methylthioadenosine/S-adenosylhomocysteine deaminase: mtaD.
  2-Oxobutanoate <=> (S)-2-Aminobutanoate. (S)-2-Aminobutanoate + 2-Oxoglutarate <=> 2-Oxobutanoate + L-Glutamate (R10991, EC 2.6.1.42). Catalysed by branched-chain amino acid aminotransferase: dat (Dmul_11190), ilvE2 (Dmul_08880), ilvE1 (Dmul_00440).
  3-Sulfino-L-alanine => 3-Sulfinylpyruvate. 3-Sulfino-L-alanine + 2-Oxoglutarate <=> 3-Sulfinylpyruvate + L-Glutamate (R02619, EC 2.6.1.1). Catalysed by aspartate aminotransferase: aspC1 (Dmul_19830); aspartate aminotransferase: aspC2 (Dmul_34880).
  Mercaptopyruvate => Pyruvate. Mercaptopyruvate + Thioredoxin <=> Hydrogen sulfide + Pyruvate + Thioredoxin disulfide (R03105, EC 2.8.1.2). Catalysed by thiosulfate/3-mercaptopyruvate sulfurtransferase: Dmul_18010.
  L-Cysteine <=> Mercaptopyruvate. L-Cysteine + 2-Oxoglutarate <=> Mercaptopyruvate + Glutamate (R00896, EC 2.6.1.1). Catalysed by aspartate aminotransferase: aspC1; aspartate aminotransferase: aspC2.
  L-Cysteate <=> 3-Sulfopyruvate. L-Cysteate + 2-Oxoglutarate <=> 3-Sulfopyruvate + L-Glutamate (R02433, EC 2.6.1.1). Catalysed by aspartate aminotransferase: aspC1; aspartate aminotransferase: aspC2.
  O-Phospho-L-serine <=> 3-Phosphonooxypyruvate. O-Phospho-L-serine + 2-Oxoglutarate <=> 3-Phosphonooxypyruvate + L-Glutamate (R04173, EC 2.6.1.52). Catalysed by phosphoserine aminotransferase: serC (Dmul_26630).
  3-Phosphonooxypyruvate <=> 3-Phospho-D-glycerate. 3-Phospho-D-glycerate + NAD+ <=> 3-Phosphonooxypyruvate + NADH + H+ (R01513, EC 1.1.1.95). Catalysed by D-3-phosphoglycerate dehydrogenase / 2-oxoglutarate reductase: serA1 (Dmul_02980), serA2 (Dmul_27520).
  O-Phospho-L-serine => L-Cysteine. O-Phospho-L-serine + Hydrogen sulfide <=> L-Cysteine + Orthophosphate (R07274, EC 2.5.1.47). Catalysed by cysteine synthase: cysK.
  (2R)-3-Sulfolactate <=> 3-Sulfopyruvate. (2R)-3-Sulfolactate + NAD+ <=> 3-Sulfopyruvate + NADH + H+ (R07136, EC 1.1.1.37). Catalysed by malate dehydrogenase: mdh (Dmul_21750).

[Compounds on the reference map, across all species]
S-Adenosyl-L-methionine; S-Adenosyl-L-homocysteine; Pyruvate; L-Alanine; L-Aspartate; Glutathione; Sulfate; L-Serine; L-Methionine; Sulfite; L-Cysteine; 2-Oxobutanoate; L-Homocysteine; 5'-Methylthioadenosine; 3-Phospho-D-glycerate; L-Homoserine; Hydrogen sulfide; Methanethiol; L-Aspartate 4-semialdehyde; L-Cystine; L-Cysteate; 3-Sulfino-L-alanine; D-Cysteine; Mercaptopyruvate; O-Acetyl-L-serine; O-Phospho-L-serine; O-Acetyl-L-homoserine; O-Succinyl-L-homoserine; S-Adenosylmethioninamine; 4-Methylthio-2-oxobutanoic acid; 1-Aminocyclopropane-1-carboxylate; L-Homocystine; Thiocysteine; Dehydroalanine; L-Cystathionine; (S)-2-Aminobutanoate; L-Methionine S-oxide; 4-Phospho-L-aspartate; 5-Methylthio-D-ribose; N-Formylmethionine; 3-Phosphonooxypyruvate; S-Inosyl-L-homocysteine; S-Ribosyl-L-homocysteine; S-Methyl-5-thio-D-ribose 1-phosphate; S-Methyl-5-thio-D-ribulose 1-phosphate; Nicotianamine; Aminoacyl-L-methionine; S-Glutathionyl-L-cysteine; 3-Sulfinylpyruvate; 3-Sulfopyruvate; 3-Mercaptolactate; S-Sulfo-L-cysteine; Ethylene; 3-(Methylthio)propanoate; Sulfur dioxide; 1-Deoxy-D-xylulose 5-phosphate; HSO3-; (S)-3-Sulfolactate; (2R)-3-Sulfolactate; 1,2-Dihydroxy-5-(methylthio)pent-1-en-3-one; 2,3-Diketo-5-methylthiopentyl-1-phosphate; 2-Hydroxy-3-keto-5-methylthiopentenyl-1-phosphate; N-Acyl-L-homoserine lactone; 5'-S-Methyl-5'-thioinosine; gamma-L-Glutamyl-L-2-aminobutyrate; Ophthalmate; S-Methyl-1-thio-D-xylulose 5-phosphate

[Modules complete in this genome]
  Cysteine biosynthesis, serine => cysteine (M00021)

[Related pathways]
  Glycolysis / Gluconeogenesis; Alanine, aspartate and glutamate metabolism; Glycine, serine and threonine metabolism; Valine, leucine and isoleucine biosynthesis; Taurine and hypotaurine metabolism; Glutathione metabolism; Pyruvate metabolism; Propanoate metabolism; Pantothenate and CoA biosynthesis; Terpenoid backbone biosynthesis; Sulfur metabolism
